Predicted complex EFNB1-PHLPP1-PLEKHN1
Organism: Homo sapiens
Complex Portal accession: CPX-19132

Components:
1. PHLPP1 (PH domain leucine-rich repeat-containing protein phosphatase 1, UniProt O60346)
2. EFNB1 (Ephrin-B1, UniProt P98172)
3. PLEKHN1 (Pleckstrin homology domain-containing family N member 1, UniProt Q494U1)

hu.MAP: huMAP3_08203.1
Evidence: machine learning method evidence used in automatic assertion (ECO:0008004)